RNA processing > RNA modification > rRNA/tRNA methylation > TRM7-TRM732/TRM734 tRNA cytidine/guanosine-methyltransferase complex > TRM734 component
Arabidopsis thaliana, MapMan bin assignment (Mercator4 X4, Ensembl Plants 39)

Identifier: 16.7.7.8.3
Parent bin: RNA processing > RNA modification > rRNA/tRNA methylation > TRM7-TRM732/TRM734 tRNA cytidine/guanosine-methyltransferase complex

Genes assigned to this bin (1):
- AT4G01860 (Transducin family protein / WD-40 repeat family protein)
